Organism: Populus trichocarpa
Source: MapMan bin assignment (PLAZA 5.0)

O-galactosyltransferase (6):
- LOC7455830 (hydroxyproline O-galactosyltransferase GALT2)
- LOC7458500 (hydroxyproline O-galactosyltransferase GALT2)
- LOC7462529 (hydroxyproline O-galactosyltransferase GALT6)
- LOC7468125 (hydroxyproline O-galactosyltransferase GALT3)
- LOC7484763 (hydroxyproline O-galactosyltransferase GALT6)
- LOC7492403 (hydroxyproline O-galactosyltransferase GALT6)

Subgroup 2 (4):
LOC18100689, LOC7465400, LOC7458225, LOC18105666

MapMan bin: Cell wall organisation > cell wall proteins > hydroxyproline-rich glycoprotein activities > arabinogalactan-protein activities > arabinogalactan protein glycosylation
Identifier: 21.4.1.1.5
Parent bin: Cell wall organisation > cell wall proteins > hydroxyproline-rich glycoprotein activities > arabinogalactan-protein activities
Child terms with annotated genes: Cell wall organisation > cell wall proteins > hydroxyproline-rich glycoprotein activities > arabinogalactan-protein activities > arabinogalactan protein glycosylation > hydroxyproline O-galactosyltransferase (GALT) (6); Cell wall organisation > cell wall proteins > hydroxyproline-rich glycoprotein activities > arabinogalactan-protein activities > arabinogalactan protein glycosylation > hydroxyproline-O-galactosyltransferase (HPGT) (4)
